A KEGG organism pathway
Organism: Oceanisphaera avium (Prokaryotes > Bacteria > other Gammaproteobacteria > Oceanisphaera)
Genes are placed on KEGG's reference pathway by orthology. The organism may not use every step.

## Reaction sequence 1
(1) D-Erythrose 4-phosphate <=> 4-Phospho-D-erythronate. D-Erythrose 4-phosphate + NAD+ + H2O <=> 4-Phospho-D-erythronate + NADH + H+ (R01825, EC 1.2.1.72). Catalysed by D-erythrose 4-phosphate dehydrogenase: CBP12_01215.
(2) 4-Phospho-D-erythronate <=> 2-Oxo-3-hydroxy-4-phosphobutanoate. 4-Phospho-D-erythronate + NAD+ <=> 2-Oxo-3-hydroxy-4-phosphobutanoate + NADH + H+ (R04210, EC 1.1.1.290). Catalysed by erythronate-4-phosphate dehydrogenase: CBP12_04170.
(3) 2-Oxo-3-hydroxy-4-phosphobutanoate <=> O-Phospho-4-hydroxy-L-threonine. O-Phospho-4-hydroxy-L-threonine + 2-Oxoglutarate <=> 2-Oxo-3-hydroxy-4-phosphobutanoate + L-Glutamate (R05085, EC 2.6.1.52). Catalysed by phosphoserine aminotransferase: CBP12_01870.
(4) O-Phospho-4-hydroxy-L-threonine => 2-Amino-3-oxo-4-phosphonooxybutyrate. O-Phospho-4-hydroxy-L-threonine + NAD+ <=> 2-Amino-3-oxo-4-phosphonooxybutyrate + NADH + H+ (R05681, EC 1.1.1.262). Catalysed by 4-hydroxythreonine-4-phosphate dehydrogenase: CBP12_07065.
(5) 2-Amino-3-oxo-4-phosphonooxybutyrate => 3-Amino-2-oxopropyl phosphate. 2-Amino-3-oxo-4-phosphonooxybutyrate <=> 3-Amino-2-oxopropyl phosphate + CO2 (R07406, EC 1.1.1.262). Catalysed by 4-hydroxythreonine-4-phosphate dehydrogenase: CBP12_07065.
(6) 3-Amino-2-oxopropyl phosphate => Pyridoxine phosphate. 3-Amino-2-oxopropyl phosphate + 1-Deoxy-D-xylulose 5-phosphate <=> Pyridoxine phosphate + Orthophosphate + 2 H2O (R05838, EC 2.6.99.2). Catalysed by pyridoxine 5-phosphate synthase: CBP12_07950.
(7) Pyridoxine phosphate => Pyridoxal phosphate. Pyridoxine phosphate + Oxygen <=> Hydrogen peroxide + Pyridoxal phosphate (R00278, EC 1.4.3.5). Catalysed by pyridoxamine 5'-phosphate oxidase: CBP12_00305.

## Further reactions
  O-Phospho-4-hydroxy-L-threonine => 4-Hydroxy-L-threonine. O-Phospho-4-hydroxy-L-threonine + H2O <=> 4-Hydroxy-L-threonine + Orthophosphate (R05086, EC 4.2.3.1). Catalysed by threonine synthase: CBP12_00405.
  Pyridoxine <=> Pyridoxal. Pyridoxine + Oxygen <=> Pyridoxal + Hydrogen peroxide (R01711, EC 1.4.3.5). Catalysed by pyridoxamine 5'-phosphate oxidase: CBP12_00305.
  Pyridoxamine phosphate => Pyridoxal phosphate. Pyridoxamine phosphate + H2O + Oxygen <=> Pyridoxal phosphate + Ammonia + Hydrogen peroxide (R00277, EC 1.4.3.5). Catalysed by pyridoxamine 5'-phosphate oxidase: CBP12_00305.
  Pyridoxamine <=> Pyridoxal. Pyridoxamine + H2O + Oxygen <=> Pyridoxal + Ammonia + Hydrogen peroxide (R01710, EC 1.4.3.5). Catalysed by pyridoxamine 5'-phosphate oxidase: CBP12_00305.

Name of this pathway: Vitamin B6 metabolism - Oceanisphaera avium
KEGG pathway ocm00750
Class: Metabolism > Metabolism of cofactors and vitamins

## Modules complete in this genome
  Pyridoxal phosphate biosynthesis, erythrose-4P => pyridoxal-P (M00124)
